MapMan bin: Coenzyme metabolism > molybdenum cofactor biosynthesis > molybdenum ion insertion > bifunctional molybdopterin adenylyltransferase and molybdenumtransferase (CNX1)
Species: Musa acuminata
Database: MapMan bin assignment (PLAZA 5.0)
Identifier: 7.1.3.1
Parent bin: Coenzyme metabolism > molybdenum cofactor biosynthesis > molybdenum ion insertion

Genes assigned to this bin (1):
- Ma11_g13830
